Thiamine diphosphate biosynthesis in Pseudohongiella acticola

Class: Cofactor biosynthesis. Proteins placed by automatic annotation (unreviewed entries).

Sub-pathway: thiamine phosphate from 4-amino-2-methyl-5-diphosphomethylpyrimidine and 4-methyl-5-(2-phosphoethyl)-thiazole
Step 1 of 1: thiamine phosphate synthase (EC 2.5.1.3). Genes: thiE (PHACT_12160, A0A1E8CND0)
  2-(2-carboxy-4-methylthiazol-5-yl)ethyl phosphate + 4-amino-2-methyl-5-(diphosphooxymethyl)pyrimidine + 2 H(+) = thiamine phosphate + CO2 + diphosphate [RHEA:47848]
  2-[(2R,5Z)-2-carboxy-4-methylthiazol-5(2H)-ylidene]ethyl phosphate + 4-amino-2-methyl-5-(diphosphooxymethyl)pyrimidine + 2 H(+) = thiamine phosphate + CO2 + diphosphate [RHEA:47844]
  4-methyl-5-(2-phosphooxyethyl)-thiazole + 4-amino-2-methyl-5-(diphosphooxymethyl)pyrimidine + H(+) = thiamine phosphate + diphosphate [RHEA:22328]

Sub-pathway: thiamine diphosphate from thiamine phosphate
Step 1 of 1: thiamine-phosphate kinase (EC 2.7.4.16). Genes: thiL (PHACT_05600, A0A1E8CJU6)
  thiamine phosphate + ATP = thiamine diphosphate + ADP [RHEA:15913]

Not placed at a step:
Member: tRNA uracil 4-sulfurtransferase (EC 2.8.1.4). Genes: thiI (PHACT_06775, A0A1E8CKC6)
  [ThiI sulfur-carrier protein]-S-sulfanyl-L-cysteine + a uridine in tRNA + 2 reduced [2Fe-2S]-[ferredoxin] + ATP + H(+) = [ThiI sulfur-carrier protein]-L-cysteine + a 4-thiouridine in tRNA + 2 oxidized [2Fe-2S]-[ferredoxin] + AMP + diphosphate [RHEA:24176]
  [ThiS sulfur-carrier protein]-C-terminal Gly-Gly-AMP + S-sulfanyl-L-cysteinyl-[cysteine desulfurase] + AH2 = [ThiS sulfur-carrier protein]-C-terminal-Gly-aminoethanethioate + L-cysteinyl-[cysteine desulfurase] + A + AMP + 2 H(+) [RHEA:43340]
Member: phosphomethylpyrimidine synthase (EC 4.1.99.17). Genes: thiC (PHACT_07630, A0A1E8CKU0)
  5-amino-1-(5-phospho-beta-D-ribosyl)imidazole + S-adenosyl-L-methionine = 4-amino-2-methyl-5-(phosphooxymethyl)pyrimidine + CO + 5'-deoxyadenosine + formate + L-methionine + 3 H(+) [RHEA:24840]
Member: thiazole synthase (EC 2.8.1.10). Genes: thiG (PHACT_08645, A0A1E8CL56)
  [ThiS sulfur-carrier protein]-C-terminal-Gly-aminoethanethioate + 2-iminoacetate + 1-deoxy-D-xylulose 5-phosphate = [ThiS sulfur-carrier protein]-C-terminal Gly-Gly + 2-[(2R,5Z)-2-carboxy-4-methylthiazol-5(2H)-ylidene]ethyl phosphate + 2 H2O + H(+) [RHEA:26297]
Other members. Genes: PHACT_14245 (A0A1E8CFQ0), PHACT_12165 (A0A1E8CNT9)
